Organism: Deinococcus cellulosilyticus NBRC 106333 = KACC 11606. Proteins placed by automatic annotation (unreviewed entries).

Member: phosphopentomutase (EC 5.4.2.7). Genes: deoB (DC3_03680, A0A511MVX4)
  alpha-D-ribose 1-phosphate = D-ribose 5-phosphate [RHEA:18793]
  2-deoxy-alpha-D-ribose 1-phosphate = 2-deoxy-D-ribose 5-phosphate [RHEA:27658]

Pathway: 5-phospho-alpha-D-ribose 1-diphosphate biosynthesis (metabolic intermediate biosynthesis) in Deinococcus cellulosilyticus NBRC 106333 = KACC 11606.
